Polypeptide chain elongation in Anaerocolumna sedimenticola

Class: Protein biosynthesis. Proteins placed by automatic annotation (unreviewed entries).

Other members. Genes: efp (Ana3638_14420, A0A6P1TMX1)
